L-lysine biosynthesis via DAP pathway in Rubrobacter marinus

Class: Amino-acid biosynthesis. Proteins placed by automatic annotation (unreviewed entries).

Sub-pathway: (S)-tetrahydrodipicolinate from L-aspartate
Step 1 of 4: aspartate kinase (EC 2.7.2.4). Genes: GBA65_20625 (A0A6G8Q270)
  L-aspartate + ATP = 4-phospho-L-aspartate + ADP [RHEA:23776]
Step 1 of 4: aspartate kinase (EC 2.7.2.4); homoserine dehydrogenase (EC 1.1.1.3). Genes: GBA65_12770 (A0A6G8PYC1)
  L-aspartate + ATP = 4-phospho-L-aspartate + ADP [RHEA:23776]
  L-homoserine + NAD(+) = L-aspartate 4-semialdehyde + NADH + H(+) [RHEA:15757]
  L-homoserine + NADP(+) = L-aspartate 4-semialdehyde + NADPH + H(+) [RHEA:15761]

Sub-pathway: L-lysine from DL-2,6-diaminopimelate
Step 1 of 1: diaminopimelate decarboxylase (EC 4.1.1.20). Genes: lysA (GBA65_20720, A0A6G8Q224)
  meso-2,6-diaminopimelate + H(+) = L-lysine + CO2 [RHEA:15101]

Sub-pathway: LL-2,6-diaminopimelate from (S)-tetrahydrodipicolinate (succinylase route)
Step 3 of 3: succinyl-diaminopimelate desuccinylase (EC 3.5.1.18). Genes: GBA65_01235 (A0A6G8PTU6)
  N-succinyl-(2S,6S)-2,6-diaminopimelate + H2O = (2S,6S)-2,6-diaminopimelate + succinate [RHEA:22608]
